DTTP biosynthesis in Azospirillum ramasamyi

Class: Pyrimidine metabolism. Proteins placed by automatic annotation (unreviewed entries).

Member: thymidylate synthase (FAD) (EC 2.1.1.148). Genes: thyX (DM194_07220, A0A2U9S4X2)
  dUMP + (6R)-5,10-methylene-5,6,7,8-tetrahydrofolate + NADPH + H(+) = dTMP + (6S)-5,6,7,8-tetrahydrofolate + NADP(+) [RHEA:29043]
